# il12bb
Organism: Danio rerio

Receptors in cell-cell communication lists:
1. il12rb1: listed by ConnectomeDB2025; inferred from the human pair; PMID 29287995, 7843232
2. il12rb2: listed by ConnectomeDB2025; inferred from the human pair; PMID 11086056, 9498755